EMBL GEMs Frankia inefficax EuI1c, a genome-scale metabolic model of Frankia inefficax EuI1c: subsystems with one or two reactions
The model file names no subsystems; reactions are grouped by the subsystem or pathway that their identifiers have in BiGG, VMH, KEGG or MetaCyc, so a group may be only a fragment of its pathway.

Benzoate degradation
1. 3-oxoadipyl-CoA thiolase, EC 2.3.1.174
   CoA + 3-Oxoadipyl-CoA -> Acetyl-CoA + Succinyl-CoA  (cytosol)
   Genes: WP_013423668.1 or WP_041261479.1

Urea cycle and metabolism of amino groups
1. 4-Aminobutyraldehyde:NAD+ oxidoreductase, EC 1.2.1.3
   4-Aminobutanal + H2O + NADP+ -> 4-Aminobutanoate + 2 H+ + NADPH  (cytosol)
   Genes: WP_013426064.1

Tyrosine metabolism
1. 5 carboxymethyl 2 hydroxymuconate delta isomerase, EC 5.3.3.10
   5-Carboxymethyl-2-hydroxymuconate -> 5-Carboxy-2-oxohept-3-enedioate  (cytosol)
2. 2-hydroxyhepta-2,4-diene-1,7-dioate isomerase
   2-Hydroxyhepta-2-4-dienedioate <-> 2-Oxohept-3-ene-1,7-dioate  (cytosol)
   Genes: WP_013422224.1 or WP_013426797.1

Aminosugars metabolism
1. Phosphoacetylglucosamine mutase, EC 5.4.2.3
   N-Acetyl-D-glucosamine 6-phosphate <-> N-Acetyl-D-glucosamine 1-phosphate  (cytosol)
   Genes: WP_013427295.1

Nucleotides
1. Adenylate kinase (d form)
   DAMP + DATP <-> 2 DADP  (cytosol)
   Genes: WP_013427306.1
2. Sulfate adenylyltransferase, EC 2.7.7.4
   ATP + H+ + Sulfate -> Adenosine 5'-phosphosulfate + Diphosphate  (cytosol)
   Genes: WP_049806881.1 or (WP_013425510.1 and WP_013425511.1)

Purine synthesis
1. Adenosine kinase
   Adenosine + GTP -> AMP + GDP + H+  (cytosol)
   Genes: WP_013422959.1
2. Adenosine kinase
   Adenosine + DGTP -> AMP + DGDP + H+  (cytosol)
   Genes: WP_013422959.1

Transport of unknown mechanism
1. Acetamide transport, extracellular
   Acetamide [extracellular space] <-> Acetamide [cytosol]

Thiamine metabolism
1. 4 amino 5 hydroxymethyl 2 methylpyrimidine synthetase
   5-amino-1-(5-phospho-D-ribosyl)imidazole + 2 H+ -> 4-Amino-5-hydroxymethyl-2-methylpyrimidine + Glycolaldehyde + Phosphate  (cytosol)
   Genes: WP_013425456.1

Coenzymes and prosthetic groups
1. 4 amino 5 hydroxymethyl 2 methylpyrimidine synthetase
   5-amino-1-(5-phospho-D-ribosyl)imidazole + H2O -> 4-Amino-5-hydroxymethyl-2-methylpyrimidine + Glycolaldehyde + 0.5 O2 + Phosphate  (cytosol)
   Genes: WP_013425456.1

IMP Biosynthesis
1. Phosphoribosylaminoimidazole carboxylase, EC 4.1.1.21
   5-amino-1-(5-phospho-D-ribosyl)imidazole + CO2 <-> 5-amino-1-(5-phospho-D-ribosyl)imidazole-4-carboxylate + H+  (cytosol)
   Genes: WP_013421408.1

Amino Acid Metabolism
1. L-alanine dehydrogenase, EC 1.4.1.1
   L-Alanine + H2O + NAD+ -> H+ + NADH + Ammonium + Pyruvate  (cytosol)
   Genes: WP_013423606.1
2. Ornithine transacetylase, EC 2.3.1.35
   N2-Acetyl-L-ornithine + L-Glutamate <-> N-Acetyl-L-glutamate + Ornithine  (cytosol)
   Genes: WP_013422889.1 or WP_013427227.1

Glycerolipid metabolism
1. Alcohol dehydrogenase  glycerol  NADP, EC 1.1.1.72
   D-Glyceraldehyde + H+ + NADPH -> Glycerol + NADP+  (cytosol)
   Genes: WP_013426892.1 or WP_013427435.1
2. D-Glyceraldehyde dehydrogenase, EC 1.2.1.3
   D-Glyceraldehyde + H2O + NAD+ -> (R)-Glycerate + 2 H+ + NADH  (cytosol)
   Genes: WP_013426064.1 or WP_013426604.1

Ubiquinone Biosynthesis
1. S-adenosylmethione:2-demthylmenaquinone methyltransferase (menaquinone 8)
   2-Demethylmenaquinone 8 + S-Adenosyl-L-methionine + H+ -> S-Adenosyl-L-homocysteine + Menaquinol 8  (cytosol)
   Genes: WP_013427373.1

Glycine, serine and threonine metabolism
1. Betaine-aldehyde dehydrogenase, EC 1.2.1.8
   Betaine aldehyde + H2O + NAD+ -> Glycine betaine + 2 H+ + NADH  (cytosol)
   Genes: WP_013424521.1 or WP_013426503.1 or WP_013426588.1
2. Glycine-cleavage complex, EC 1.4.4.2
   Glycine + H+ + Lipoylprotein -> CO2 + S Aminomethyldihydrolipoylprotein  (cytosol)
   Genes: WP_013421717.1

Alternate Carbon and Nitrogen source, Amines and Polyamines Metabolism
1. Betaine-aldehyde dehydrogenase, EC 1.2.1.8
   Betaine aldehyde + H2O + NADP+ -> Glycine betaine + 2 H+ + NADPH  (cytosol)
   Genes: WP_013424521.1 or WP_013426503.1
2. CHOLINE-SULFATASE-RXN, EC 3.1.6.6
   H2O + Choline sulfate -> Choline + H+ + Sulfate  (cytosol)
   Genes: WP_013424206.1

Butanoate metabolism
1. R R  butanediol dehydrogenase, EC 1.1.1.4
   NAD+ + R R 2 3 Butanediol <-> H+ + NADH + R Acetoin  (cytosol)
   Genes: WP_013428145.1
2. HCO3 equilibration reaction, EC 4.2.1.1
   CO2 + H2O <-> H+ + Bicarbonate  (cytosol)
   Genes: WP_013424197.1 or WP_041260266.1 (can also be spontaneous)

Pyrimidine metabolism
1. DCMP deaminase, EC 3.5.4.12
   DCMP + H+ + H2O <-> DUMP + Ammonium  (cytosol)
   Genes: WP_013424673.1 or WP_013425084.1
2. DCTP deaminase, EC 3.5.4.13
   CTP + H+ + H2O -> Ammonium + UTP  (cytosol)
   Genes: WP_013421437.1

Secondary transporters
1. 2-dehydro-3-deoxy-D-gluconate transport via proton symport, reversible
   2-Dehydro-3-deoxy-D-gluconate [extracellular space] + H+ [extracellular space] <-> 2-Dehydro-3-deoxy-D-gluconate [cytosol] + H+ [cytosol]
2. D sorbitol transport in via proton symport
   H+ [extracellular space] + D-Sorbitol [extracellular space] -> H+ [cytosol] + D-Sorbitol [cytosol]

Folate biosynthesis
1. Dihydroneopterin aldolase
   Dihydroneopterin -> Glycolaldehyde + 2 Amino 4 hydroxy 6 hydroxymethyl 7 8 dihydropteridine  (cytosol)

Riboflavin metabolism
1. GTP cyclohydrolase II
   GTP + 3 H2O -> Formate + 2 H+ + Diphosphate + 2 5 Diamino 6 hydroxy 4 5 phosphoribosylamino pyrimidine  (cytosol)
   Genes: WP_013422873.1
2. Diaminohydroxyphosphoribosylaminopyrimidine deaminase
   H+ + H2O + 2 5 Diamino 6 hydroxy 4 5 phosphoribosylamino pyrimidine -> 5-Amino-6-(5'-phosphoribosylamino)uracil + Ammonium  (cytosol)

Methane metabolism
1. Formate dehydrogenase, EC 1.2.1.2
   Formate + NAD+ -> CO2 + NADH  (cytosol)
   Genes: WP_013425760.1 and WP_071587962.1

Photosynthesis
1. Ferredoxin---NADP+ reductase, EC 1.18.1.2
   H+ + NADP+ + 2 Reduced ferredoxin <-> NADPH + 2 Oxidized ferredoxin  (cytosol)
2. Mehler reaction, EC 1.6.3.2
   H+ + NADPH + 0.5 O2 -> H2O + NADP+  (cytosol)
   Genes: WP_013423194.1

Respiratory chain
1. FRDO, EC 1.18.1.2
   NADP+ + Reduced ferredoxin <-> H+ + NADPH + Oxidized ferredoxin  (cytosol)
   Genes: WP_013427353.1 and WP_013427354.1

One carbon pool by folate
1. Glycine cleavage complex, EC 2.1.2.10
   5,6,7,8-Tetrahydrofolate + S Aminomethyldihydrolipoylprotein -> 5,10-Methylenetetrahydrofolate + Ammonium + Dihydrolipolprotein  (cytosol)
   Genes: WP_049807138.1 or (WP_013422465.1 and WP_083819734.1)

Glucan Metabolism
1. Glucan hydrolysis by beta-1,4- and beta-1,3 glucosidase
   3 H2O + Beta-1,3/1,4-glucan (Barley, n=4, Glc beta1->3,4 Glc) -> 4 D-Glucose  (cytosol)
   Genes: WP_013421342.1 or WP_013424548.1 or WP_013424552.1
2. Glucan hydrolysis by beta-1,4- and beta-1,3 glucosidase
   5 H2O + Beta-1,3/1,4-glucan (Barley, n=6, Glc beta1->3,4 Glc) -> 6 D-Glucose  (cytosol)
   Genes: WP_013421342.1 or WP_013424548.1 or WP_013424552.1

Glyoxylate and dicarboxylate metabolism
1. Glycolate oxidase, EC 1.1.3.15
   Glycolate + O2 -> Glyoxylate + Hydrogen peroxide  (cytosol)
   Genes: WP_041261069.1 or WP_083819558.1
2. Glyoxylate oxidase
   Glyoxylate + H2O + NAD+ -> 2 H+ + NADH + Oxalate  (cytosol)
   Genes: WP_013426064.1 or WP_013426604.1

Glutathione metabolism
1. Glutathione peridoxase, EC 1.11.1.9
   2 Reduced glutathione + Hydrogen peroxide -> Oxidized glutathione + 2 H2O  (cytosol)
   Genes: WP_013422394.1 or WP_013426301.1
2. 5-Oxoproline amidohydrolase (ATP-hydrolysing) (ir), EC 3.5.2.9
   ATP + 2 H2O + 5-Oxoproline -> ADP + L-Glutamate + H+ + Phosphate  (cytosol)
   Genes: WP_013427464.1

Terpenoid backbone biosynthesis
1. Hydroxymethylglutaryl-CoA lyase, EC 4.1.3.4
   Hydroxymethylglutaryl CoA -> Acetoacetate + Acetyl-CoA  (cytosol)
   Genes: WP_013425541.1

Fatty acid elongation
1. B-ketoacyl synthetase (palmitate, n-C16:0), EC 2.3.1.85
   Acetyl-CoA + 20 H+ + 7 Malonyl-CoA + 14 NADPH -> 7 CO2 + 8 CoA + 6 H2O + Hexadecanoate (n-C16:0) + 14 NADP+  (cytosol)
   Genes: WP_013425043.1 and WP_013425862.1

Channel-type facilitator
1. Potassium transport out via proton antiport
   Potassium [cytosol] + H+ [extracellular space] -> H+ [cytosol] + Potassium [extracellular space]
   Genes: WP_013425926.1
2. Nitrite transport, extracellular
   Nitrite [cytosol] -> Nitrite [extracellular space]
   Genes: WP_071587997.1

Laminarine Metabolism
1. Laminaribiase
   H2O + Laminaribiose -> 2 D-Glucose  (cytosol)
   Genes: WP_013424548.1 or WP_013424552.1
2. Laminarinase (extracellular)
   14 H2O + Laminarin (n=30 repeat units, beta -1,3 glc) -> 15 Laminaribiose  (extracellular space)
   Genes: WP_013421342.1

Inositol phosphate metabolism
1. Myo Inositol 1 phosphate synthase, EC 5.5.1.4
   D-Glucose 6-phosphate -> 1D-myo-Inositol 1-phosphate  (cytosol)
   Genes: WP_013425536.1 or WP_013428253.1

1 2 Propanediol Catabolism
1. Methylmalonate-semialdehyde dehydrogenase (propanol), EC 1.2.1.87
   CoA + NAD+ + Propanal <-> H+ + NADH + Propanoyl-CoA  (cytosol)
   Genes: WP_013427031.1

Inositol Metabolism
1. Methylmalonate-semialdehyde dehydrogenase (malonic semialdehyde), EC 1.2.1.27
   CoA + Malonate semialdehyde + NAD+ -> Acetyl-CoA + CO2 + NADH  (cytosol)
   Genes: WP_013427031.1

Sugar Metabolism
1. MOTS
   Maltoheptaose -> Maltooligosyltrehalose  (cytosol)
   Genes: WP_013423468.1
2. MOTH
   H2O + Maltooligosyltrehalose -> Maltopentaose + Trehalose  (cytosol)
   Genes: WP_013423467.1

NAD Metabolism
1. Nicotinate-mononucleotide adenylyltransferase, EC 6.3.5.1
   ATP + Deamino-NAD+ + L-Glutamine + H2O -> AMP + L-Glutamate + H+ + NAD+ + Diphosphate  (cytosol)
   Genes: WP_013422921.1
2. Nicotinamide ribonucleotide phosphohydrolase, EC 3.1.3.5
   H2O + NMN -> Phosphate + N Ribosylnicotinamide C11H15N2O5  (cytosol)

Nicotinate and nicotinamide metabolism
1. NAPRTase, EC 2.4.2.11
   H+ + Nicotinate + 5-Phospho-alpha-D-ribose 1-diphosphate -> Nicotinate D-ribonucleotide + Diphosphate  (cytosol)
   Genes: WP_013426959.1

Other
1. Ammomnium proton dissociation
   H+ + Ammonia <-> Ammonium  (cytosol)
   Genes: none (spontaneous)

Biomass and maintenance functions
1. Nucleoside-triphosphatase (ATP), EC 3.6.4.9
   ATP + H2O -> ADP + H+ + Phosphate  (cytosol)
   Genes: WP_013421428.1 or WP_013421989.1 or WP_013424879.1 or WP_013427544.1
2. ATP maintenance requirement, EC 3.6.1.15, 3.6.1.3, 3.6.1.5
   ATP + H2O -> ADP + H+ + Phosphate  (cytosol)
   Genes: none (spontaneous)

Nitrite metabolism
1. NTRARz
   Nitrate + Reduced thioredoxin -> H2O + Nitrite + Oxidized thioredoxin  (cytosol)
   Genes: WP_013425466.1

Aromatic Acid Breakdown
1. Phenylacetic acid transport via outer membrane porin
   Phenylacetic acid [extracellular space] <-> Phenylacetic acid [periplasm]
   Genes: WP_013423002.1

Gluconeogenesis
1. Pyruvate dehydrogenase (lipoamide), EC 1.2.4.1
   H+ + Pyruvate + Lipoamide -> CO2 + S-Acetyldihydrolipoamide  (cytosol)
   Genes: WP_013426441.1 or WP_041261625.1 or (WP_083819693.1 and WP_083819730.1)
2. Pyruvate dehydrogenase (dihydrolipoamide) reversible, EC 2.3.1.12
   CoA + S-Acetyldihydrolipoamide <-> Acetyl-CoA + Dihydrolipoamide  (cytosol)

Respiration
1. Polyphosphate kinase
   ATP + Diphosphate -> ADP + Inorganic triphosphate  (cytosol)
   Genes: WP_013421883.1 or WP_041258888.1
2. Polyphosphate kinase
   ATP + Phosphate -> ADP + Diphosphate  (cytosol)
   Genes: WP_013421883.1

CoA Biosynthesis
1. 4'-Phosphopantothenate:L-cysteine ligase, EC 6.3.2.5
   D-4'-Phosphopantothenate + ATP + L-Cysteine -> N-((R)-4-Phosphopantothenoyl)-L-cysteine + AMP + H+ + Diphosphate  (cytosol)
   Genes: WP_013422863.1

Vitamin B6 metabolism
1. Pyridoxine oxidase, EC 1.4.3.5
   O2 + Pyridoxine -> Hydrogen peroxide + Pyridoxal  (cytosol)
   Genes: WP_013428170.1

Cofactor Metabolism
1. SHCHCS
   Isochorismate + Succinic semialdehyde -> 2-Succinyl-6-hydroxy-2,4-cyclohexadiene-1-carboxylate + Pyruvate  (cytosol)
2. SHCHF2
   Fe2+ + Sirohydrochlorin 2 -> 2 H+ + Siroheme  (cytosol)
   Genes: WP_013427120.1

Cofactor and Prosthetic Group Metabolism
1. Hydrogen peroxide reductase (thioredoxin), EC 1.11.1.16
   Hydrogen peroxide + Reduced thioredoxin -> 2 H2O + Oxidized thioredoxin  (cytosol)
   Genes: WP_013426301.1 or (WP_013422158.1 and WP_013422386.1) or (WP_013422386.1 and WP_013425774.1) or (WP_013422386.1 and WP_013427774.1) or (WP_013422386.1 and WP_013428268.1) or (WP_013425466.1 and WP_013427397.1)

ATP-driven transport
1. L-threonine transport via ABC system
   ATP [cytosol] + H2O [cytosol] + L-Threonine [extracellular space] -> ADP [cytosol] + H+ [cytosol] + Phosphate [cytosol] + L-Threonine [cytosol]
   Genes: WP_013424381.1 and WP_013426032.1 and WP_013427849.1 and WP_013427850.1 and WP_013427851.1

Tryptophan metabolism
1. Tryptophan transaminase, EC 2.6.1.27
   2-Oxoglutarate + L-Tryptophan <-> L-Glutamate + Indolepyruvate  (cytosol)
   Genes: WP_013425982.1 or WP_041261289.1

Aminosugar metabolism
1. UDP-N-acetyl-D-glucosamine 2-epimerase (Hydrolysis), EC 5.1.3.7
   H2O + UDP-N-acetyl-D-glucosamine -> N-Acetyl-D-mannosamine + H+ + UDP  (cytosol)
   Genes: WP_013421263.1